Organism: Arabidopsis thaliana
Source: MapMan bin assignment (PLAZA 5.0)

Genes assigned to this bin (1):
- GIL1 (glucose-6-phosphate isomerase, putative (DUF641))

MapMan bin: External stimuli response > light > red/far red light > phytochrome-mediated agravitropism > regulator (GIL1)
Identifier: 26.1.1.8.1
Parent bin: External stimuli response > light > red/far red light > phytochrome-mediated agravitropism
